Pathway: Base excision repair - Thauera aromatica
KEGG pathway tak03410
Organism: Thauera aromatica (Prokaryotes > Bacteria > Betaproteobacteria > Thauera)
The steps and any description are KEGG's general ones. This genome's genes are matched to them by orthology.
Class: Genetic Information Processing > Replication and repair

Base excision repair (BER) is the predominant DNA damage repair pathway for the processing of small base lesions, derived from oxidation and alkylation damages. BER is normally defined as DNA repair initiated by lesion-specific DNA glycosylases and completed by either of the two sub-pathways: short-patch BER where only one nucleotide is replaced and long-patch BER where 2-13 nucleotides are replaced. Each sub-pathway of BER relies on the formation of protein complexes that assemble at the site of the DNA lesion and facilitate repair in a coordinated fashion. This process of complex formation appears to provide an increase in specificity and efficiency to the BER pathway, thereby facilitating the maintenance of genome integrity by preventing the accumulation of highly toxic repair intermediates.

[Genes]
- Tharo_0557: formamidopyrimidine-DNA glycosylase [K10563; EC 3.2.2.23, 4.2.99.18]
- Tharo_1415: single-stranded-DNA-specific exonuclease [K07462; EC 3.1.-.-]
- Tharo_1801: DNA-3-methyladenine glycosylase I [K01246; EC 3.2.2.20]
- Tharo_1978: uracil-DNA glycosylase [K21929; EC 3.2.2.27]
- Tharo_2073: DNA ligase (NAD+) [K01972; EC 6.5.1.2]
- Tharo_2207: endonuclease III [K10773; EC 3.2.2.-, 4.2.99.18]
- Tharo_2212: DNA-3-methyladenine glycosylase II [K01247; EC 3.2.2.21]
- Tharo_2444: exodeoxyribonuclease III [K01142; EC 3.1.11.2]
- Tharo_2991: exodeoxyribonuclease III [K01142; EC 3.1.11.2]
- Tharo_3183: DNA polymerase I [K02335; EC 2.7.7.7]
- Tharo_3293: A/G-specific adenine glycosylase [K03575; EC 3.2.2.31]
- Tharo_3342: single-strand selective monofunctional uracil DNA glycosylase [K10800; EC 3.2.2.-]
